A KEGG organism pathway
Organism: Nicrophorus vespilloides (burying beetle) (Eukaryotes > Animals > Insects > Coleoptera)
Projected from a reference pathway through KEGG orthologs, so not all of it need apply to this organism.

[Reactions]
* Nicotinate D-ribonucleotide <=> Deamino-NAD+. ATP + Nicotinate D-ribonucleotide <=> Diphosphate + Deamino-NAD+ (R03005, EC 2.7.7.1, 2.7.7.18). Catalysed by nicotinamide mononucleotide adenylyltransferase: Nmnat (108563064).
* Deamino-NAD+ => NAD+. ATP + Deamino-NAD+ + L-Glutamine + H2O <=> AMP + Diphosphate + NAD+ + L-Glutamate (R00257, EC 6.3.5.1). Catalysed by NAD+ synthase (glutamine-hydrolysing): 108567781.
* Nicotinate D-ribonucleotide <=> Nicotinate. Nicotinate D-ribonucleotide + Diphosphate + ADP + Orthophosphate <=> Nicotinate + 5-Phospho-alpha-D-ribose 1-diphosphate + ATP + H2O + H+ (R01724, EC 6.3.4.21). Catalysed by nicotinate phosphoribosyltransferase: 108561537, 108562353.
* Nicotinate D-ribonucleotide => Nicotinate D-ribonucleoside. Nicotinate D-ribonucleotide + H2O <=> Nicotinate D-ribonucleoside + Orthophosphate (R03346, EC 3.1.3.5). Catalysed by 5'-nucleotidase: 108566336, Nt5b (108566972); 5'-nucleotidase: 108558140.
* Nicotinate D-ribonucleoside <=> Nicotinate. Nicotinate D-ribonucleoside + Orthophosphate <=> Nicotinate + alpha-D-Ribose 1-phosphate + H+ (R02295, EC 2.4.2.1). Catalysed by purine-nucleoside phosphorylase: 108562351.
* Nicotinate D-ribonucleoside => Nicotinate D-ribonucleotide. Nicotinate D-ribonucleotide + ADP <=> Nicotinate D-ribonucleoside + ATP (R03347, EC 2.7.1.173). Catalysed by nicotinamide/nicotinate riboside kinase: 108566611.
* NAD+ => Nicotinamide. NAD+ + H2O <=> Nicotinamide + ADP-ribose (R00102, EC 3.2.2.6). Catalysed by NAD(+) hydrolase SARM1: Sarm (108559799).
* Nicotinamide D-ribonucleotide <=> NAD+. ATP + Nicotinamide D-ribonucleotide <=> Diphosphate + NAD+ (R00137, EC 2.7.7.1, 2.7.7.18). Catalysed by nicotinamide mononucleotide adenylyltransferase: Nmnat.
* NAD+ => NADP+. ATP + NAD+ <=> ADP + NADP+ (R00104, EC 2.7.1.23). Catalysed by NAD+ kinase: Nadk2 (108564372), 108564578.
* NAD+ => Nicotinamide. NAD+ + Histone N6-acetyl-L-lysine + H2O <=> Nicotinamide + Histone-L-lysine + O-Acetyl-ADP-ribose + H+ (R10633, EC 2.3.1.286). Catalysed by NAD-dependent protein deacetylase sirtuin 1: Sirt1 (108559984); NAD-dependent protein deacetylase sirtuin 2: 108560532; NAD-dependent protein deacetylase/lipoamidase sirtuin 4: Sirt4 (108565081); NAD-dependent protein deacetylase sirtuin 6: 108560095; NAD-dependent protein deacetylase sirtuin 7: 108561596.
* NAD+ => Nicotinamide. NAD+ + Protein N6-acetyl-L-lysine + H2O <=> Nicotinamide + Protein lysine + O-Acetyl-ADP-ribose + H+ (R10634, EC 2.3.1.286). Catalysed by NAD-dependent protein deacetylase sirtuin 1: Sirt1; NAD-dependent protein deacetylase sirtuin 2: 108560532; NAD-dependent protein deacetylase/lipoamidase sirtuin 4: Sirt4; NAD-dependent protein deacetylase sirtuin 6: 108560095; NAD-dependent protein deacetylase sirtuin 7: 108561596.
* NAD+ <=> NADP+. NADPH + NAD+ + H+ <=> NADP+ + NADH + H+ (R13176, EC 7.1.1.1). Catalysed by proton-translocating NAD(P)+ transhydrogenase: 108556923.
* Nicotinamide D-ribonucleotide => Nicotinamide-beta-riboside. Nicotinamide D-ribonucleotide + H2O <=> Nicotinamide-beta-riboside + Orthophosphate (R02323, EC 3.1.3.5). Catalysed by 5'-nucleotidase: 108566336, Nt5b; 5'-nucleotidase: 108558140.
* Nicotinamide-beta-riboside <=> Nicotinamide. Nicotinamide-beta-riboside + Orthophosphate <=> Nicotinamide + alpha-D-Ribose 1-phosphate (R02294, EC 2.4.2.1). Catalysed by purine-nucleoside phosphorylase: 108562351.
* Nicotinamide-beta-riboside => Nicotinamide D-ribonucleotide. ATP + Nicotinamide-beta-riboside <=> ADP + Nicotinamide D-ribonucleotide (R02324, EC 2.7.1.22). Catalysed by nicotinamide/nicotinate riboside kinase: 108566611.

This pathway is Nicotinate and nicotinamide metabolism - Nicrophorus vespilloides (burying beetle).
KEGG pathway nvl00760
Class: Metabolism > Metabolism of cofactors and vitamins
